Organism: Lonchura striata. Proteins placed by automatic annotation (unreviewed entries).

Sub-pathway: (R)-lactate from methylglyoxal
Step 1 of 2: lactoylglutathione lyase (EC 4.4.1.5). Genes: GLO1 (RLOC_00012592, A0A218V1Z5)
  (R)-S-lactoylglutathione = methylglyoxal + glutathione [RHEA:19069]

Pathway: methylglyoxal degradation (secondary metabolite metabolism) in Lonchura striata.
